Organism: Calamus simplicifolius
Source: MapMan bin assignment (PLAZA 5.0)

Genes assigned to this bin (10):
CALSI_Maker00042758, CALSI_Maker00013235, CALSI_Maker00026092, CALSI_Maker00016371, CALSI_Maker00022516, CALSI_Maker00002559, CALSI_Maker00035319, CALSI_Maker00010341, CALSI_Maker00036523, CALSI_Maker00004339

MapMan bin: Protein modification > glycosylation > N-linked glycosylation > dolichol-phosphate biosynthesis > cis-prenyltransferase (LEW1)
Identifier: 18.1.1.1.3
Parent bin: Protein modification > glycosylation > N-linked glycosylation > dolichol-phosphate biosynthesis
